One subsystem of EMBL GEMs Desulfovibrio vulgaris str Hildenborough, a genome-scale metabolic model of Desulfovibrio vulgaris str Hildenborough: 25 reactions and 14 genes.
The model file names no subsystems; reactions are grouped by the subsystem or pathway that their identifiers have in BiGG, VMH, KEGG or MetaCyc, so a group may be only a fragment of its pathway.

1. 4 aminobutyrate reversible transport in via proton symport
   4-Aminobutanoate [extracellular space] + H+ [extracellular space] <=> 4-Aminobutanoate [cytosol] + H+ [cytosol]

2. Acetaldehyde reversible transport
   Acetaldehyde [extracellular space] <=> Acetaldehyde [cytosol]
   Genes: none (spontaneous)

3. Alanine-Sodium symporter
   L-Alanine [extracellular space] + Sodium [extracellular space] => L-Alanine [cytosol] + Sodium [cytosol]
   Genes: YP_009945.1

4. Benzoate transport (diffusion)
   Benzoate [extracellular space] <=> Benzoate [cytosol]
   Genes: none (spontaneous)

5. CO2 transporter via diffusion
   CO2 [extracellular space] <=> CO2 [cytosol]
   Genes: none (spontaneous)

6. D lactate transport via proton symport
   H+ [extracellular space] + D-Lactate [extracellular space] <=> H+ [cytosol] + D-Lactate [cytosol]
   Genes: YP_011498.1 or YP_012493.1

7. Glyceraldehyde facilitated diffusion
   D-Glyceraldehyde [extracellular space] <=> D-Glyceraldehyde [cytosol]
   Genes: YP_012343.1

8. Glycolate transport via proton symport, reversible
   Glycolate [extracellular space] + H+ [extracellular space] <=> Glycolate [cytosol] + H+ [cytosol]
   Genes: YP_012493.1

9. Glycerol transport via channel
   Glycerol [cytosol] <=> Glycerol [extracellular space]
   Genes: YP_012343.1

10. Guanine reversible transport via proton symport
   Guanine [extracellular space] + H+ [extracellular space] => Guanine [cytosol] + H+ [cytosol]
   Genes: YP_011326.1

11. H2O transport via diffusion
   H2O [extracellular space] <=> H2O [cytosol]
   Genes: none (spontaneous)

12. H2St
   Hydrogen sulfide [extracellular space] <=> Hydrogen sulfide [cytosol]
   Genes: none (spontaneous)

13. Hypoxanthine reversible transport via proton symport
   H+ [extracellular space] + Hypoxanthine [extracellular space] => H+ [cytosol] + Hypoxanthine [cytosol]
   Genes: YP_011326.1

14. Indole transport via proton symport, reversible
   H+ [extracellular space] + Indole [extracellular space] <=> H+ [cytosol] + Indole [cytosol]
   Genes: YP_011418.1

15. Potassium reversible transport  via proton symport
   H+ [extracellular space] + Potassium [extracellular space] => H+ [cytosol] + Potassium [cytosol]
   Genes: YP_009636.1 or YP_011515.1

16. L lactate reversible transport via proton symport
   H+ [extracellular space] + L-Lactate [extracellular space] <=> H+ [cytosol] + L-Lactate [cytosol]
   Genes: YP_012493.1

17. Sodium proton antiporter  HNA is 11
   Sodium [cytosol] + H+ [extracellular space] => H+ [cytosol] + Sodium [extracellular space]
   Genes: YP_009605.1 or YP_011195.1

18. Ammonia reversible transport
   Ammonium [extracellular space] <=> Ammonium [cytosol]
   Genes: YP_010450.1 (can also be spontaneous)

19. NO transport (diffusion)
   Nitric oxide [extracellular space] <=> Nitric oxide [cytosol]

20. O2 transport  diffusion
   O2 [extracellular space] <=> O2 [cytosol]
   Genes: none (spontaneous)

21. Phosphate reversible transport via symport
   H+ [extracellular space] + Phosphate [extracellular space] <=> H+ [cytosol] + Phosphate [cytosol]
   Genes: YP_011519.1

22. Pantothenate sodium symporter
   Sodium [extracellular space] + (R)-Pantothenate [extracellular space] <=> Sodium [cytosol] + (R)-Pantothenate [cytosol]
   Genes: YP_009313.1

23. Spermidine transport out via proton antiport
   Spermidine [cytosol] + H+ [extracellular space] => H+ [cytosol] + Spermidine [extracellular space]

24. Uracil transport via facilated diffusion
   Uracil [extracellular space] <=> Uracil [cytosol]
   Genes: YP_010247.1

25. Urea transport via facilitate diffusion
   Urea [extracellular space] <=> Urea [cytosol]
   Genes: YP_012343.1

Subsystem: Transport, extracellular